Cellulose degradation in Puccinia sorghi

Class: Glycan metabolism. Proteins placed by automatic annotation (unreviewed entries).

Other members. Genes: VP01_107g2 (A0A0L6VTE1)
